L-leucine biosynthesis in Phormidesmis priestleyi ULC007

Class: Amino-acid biosynthesis. Proteins placed by automatic annotation (unreviewed entries).

Sub-pathway: L-leucine from 3-methyl-2-oxobutanoate
Step 1 of 4: 2-isopropylmalate synthase (EC 2.3.3.13). Genes: leuA (C7B65_08595, A0A2T1DIC4)
  3-methyl-2-oxobutanoate + acetyl-CoA + H2O = (2S)-2-isopropylmalate + CoA + H(+) [RHEA:21524]
Step 2 of 4: 3-isopropylmalate dehydratase (EC 4.2.1.33). Genes: leuD (C7B65_14510, A0A2T1DE18), leuC (C7B65_05580, A0A2T1DKA1)
  (2R,3S)-3-isopropylmalate = (2S)-2-isopropylmalate [RHEA:32287]
Step 3 of 4: 3-isopropylmalate dehydrogenase (EC 1.1.1.85). Genes: leuB (C7B65_00655, A0A2T1DNC3)
  (2R,3S)-3-isopropylmalate + NAD(+) = 4-methyl-2-oxopentanoate + CO2 + NADH [RHEA:32271]
Step 4 of 4: branched-chain-amino-acid transaminase (EC 2.6.1.42). Genes: ilvE (C7B65_09405, A0A2T1DHB8)
  L-leucine + 2-oxoglutarate = 4-methyl-2-oxopentanoate + L-glutamate [RHEA:18321]
  L-valine + 2-oxoglutarate = 3-methyl-2-oxobutanoate + L-glutamate [RHEA:24813]
  L-isoleucine + 2-oxoglutarate = (S)-3-methyl-2-oxopentanoate + L-glutamate [RHEA:24801]
